Organism: Zea mays Ky21
Source: MaizeGDB_E2P2_Ky21 E2P2 pathway table (computationally predicted pathway/genome database)

Steps:
1. 5-phospho-α-D-ribose 1-diphosphate + L-glutamine + H2O => 5-phospho-β-D-ribosylamine + diphosphate + L-glutamate (EC 2.4.2.14)
   enzyme: amidophosphoribosyltransferase, encoded by Zm00031ab151600, Zm00031ab235540, Zm00031ab263210, Zm00031ab300530, Zm00031ab362860
2. 5-phospho-β-D-ribosylamine + ATP + glycine => H+ + ADP + phosphate + N1-(5-phospho-β-D-ribosyl)glycinamide (EC 6.3.4.13)
   enzyme: phosphoribosylamine--glycine ligase, encoded by Zm00031ab305690, Zm00031ab356040
3. an N10-formyltetrahydrofolate + N1-(5-phospho-β-D-ribosyl)glycinamide => a tetrahydrofolate + N2-formyl-N1-(5-phospho-β-D-ribosyl)glycinamide + H+ (EC 2.1.2.2)
   enzyme: phosphoribosylglycinamide formyltransferase 1, encoded by Zm00031ab085650
4. ATP + N2-formyl-N1-(5-phospho-β-D-ribosyl)glycinamide + L-glutamine + H2O => H+ + L-glutamate + ADP + phosphate + 2-(formamido)-N1-(5-phospho-β-D-ribosyl)acetamidine (EC 6.3.5.3)
   enzyme: phosphoribosylformylglycinamidine synthase, encoded by Zm00031ab057510, Zm00031ab070340
5. ATP + 2-(formamido)-N1-(5-phospho-β-D-ribosyl)acetamidine => H+ + ADP + phosphate + 5-amino-1-(5-phospho-β-D-ribosyl)imidazole (EC 6.3.3.1)
   enzyme: phosphoribosylformylglycinamidine cyclo-ligase, encoded by Zm00031ab208080, Zm00031ab295400, Zm00031ab364390

Genes (13): Zm00031ab151600, Zm00031ab235540, Zm00031ab263210, Zm00031ab300530, Zm00031ab362860, Zm00031ab305690, Zm00031ab356040, Zm00031ab085650, Zm00031ab057510, Zm00031ab070340, Zm00031ab208080, Zm00031ab295400, Zm00031ab364390

This is the pathway 5-aminoimidazole ribonucleotide biosynthesis I

Identifier: PWY-6121
Pathway class: 5-Aminoimidazole Ribonucleotide Biosynthesis
Linked pathways: glycine -> glycine biosynthesis I; 5-amino-1-(5-phospho-β-D-ribosyl)imidazole -> inosine-5'-phosphate biosynthesis I
Evidence in the reference record: experimental

Summary (from the reference record of this pathway):
5-amino-1-(5-phospho-β-D-ribosyl)imidazole (AIR) is a key intermediate in the biosynthesis of purine nocleotides and thiamine. It is synthesized from 5-phospho-α-D-ribose 1-diphosphate (PRPP) in 5 steps, catalyzed by the enzymes amidophosphoribosyl transferase, phosphoribosylamine-glycine ligase, phosphoribosylglycinamide formyltransferase, phosphoribosylformylglycinamide synthetase and phosphoribosylformylglycinamide cyclo-ligase. The pathway is highly conserved among organisms, but its regulation and the organization of the genes encoding the enzymes vary. Regulation of the pathway has been well studied in microbes such as Escherichia coli, Bacillus subtilis and Saccharomyces cerevisiae, but little is known about its regulation in higher eukaryotes [PMID 8938402]. Some organisms, such as the mycoplasmas, do not biosynthesize purine and pyrimidine bases de novo and must rely on salvage pathways [PMID 11737647].
